adenosine nucleotides degradation I

Organism: Phyllostachys edulis
Source: MosobambooCyc enzyme list, placed on PMN pathways by enzyme name (computationally predicted pathway/genome database)

Reactions in order:
1. H+ + AMP + H2O => IMP + ammonium (EC 3.5.4.17, 3.5.4.6; AMP-DEAMINASE-RXN)
   enzyme: AMP deaminase, encoded by PH02Gene40977, PH02Gene48591, PH02Gene16648, PH02Gene18263, PH02Gene29197
2. IMP + H2O + NAD+ <=> XMP + NADH + H+ (EC 1.1.1.205; IMP-DEHYDROG-RXN)
   enzyme: inosine 5'-monophosphate dehydrogenase, encoded by PH02Gene23395, PH02Gene05900, PH02Gene10948, PH02Gene50314, PH02Gene08311, PH02Gene13464, PH02Gene49651, PH02Gene44003, PH02Gene25654, PH02Gene30556, PH02Gene51319
3. XMP + H2O => xanthosine + phosphate (EC 3.1.3.5; XMPXAN-RXN)
   no enzyme is linked to this step in the database
4. xanthosine + H2O => D-ribofuranose + xanthine (EC 3.2.2.1; RXN0-363)
   no enzyme is linked to this step in the database
5. IMP + H2O => inosine + phosphate (EC 3.1.3.99, 3.1.3.5; RXN-7607)
   no enzyme is linked to this step in the database
   follows step 1
6. inosine + H2O => D-ribofuranose + hypoxanthine (EC 3.2.2.2; INOSINE-NUCLEOSIDASE-RXN)
   enzyme: inosine nucleosidase, encoded by PH02Gene17326, PH02Gene49712, PH02Gene22730, PH02Gene27632, PH02Gene27633
7. hypoxanthine + NAD+ + H2O => xanthine + NADH + H+ (EC 1.17.1.4; RXN-7682)
   enzyme: hypoxanthine hydroxylase, encoded by PH02Gene38869
8. xanthine + NAD+ + H2O <=> urate + NADH + H+ (EC 1.17.1.4; RXN0-901)
   enzyme: xanthine:NAD+ oxidoreductase, encoded by PH02Gene38869, PH02Gene14963
   follows step 4

Genes (23): PH02Gene40977, PH02Gene48591, PH02Gene16648, PH02Gene18263, PH02Gene29197, PH02Gene23395, PH02Gene05900, PH02Gene10948, PH02Gene50314, PH02Gene08311, PH02Gene13464, PH02Gene49651, PH02Gene44003, PH02Gene25654, PH02Gene30556, PH02Gene51319, PH02Gene17326, PH02Gene49712, PH02Gene22730, PH02Gene27632, PH02Gene27633, PH02Gene38869, PH02Gene14963

Identifier: PWY-6596
Synonyms: purine nucleotide catabolism
Pathway class: Adenosine Nucleotide Degradation
Part of: purine nucleotides degradation I (plants)
Evidence in the reference record: computational

Summary (from the reference record of this pathway):
General Background The distinction between nucleoside degradation and salvage is not always straight forward. A general rule is that degradation pathways start with the nucleotide forms and convert them to simpler forms, eventually leading to complete mineralization, while salvage pathways start with either the nucleoside or the free base form, and convert those to the nucleotide forms. Nucleotide recycling is achieved by a combination of both types - a nucleotide is partially degraded via a degradation pathway, but the products are shuttled into a salvage pathway rather then towrds complete mineralization. About This Pathway In most plants, purine nucleotides are completely degraded to CO2 and ammonia via the ureides S-allantoin and allantoate. This degradation proceeds via the intermediates xanthine and urate. The initial step of AMP degradation is the conversion of AMP to IMP, which is converted to xanthine in two alternative routes, via xanthosine or hypoxanthine. The product of this pathway, urate, is converted to to S-allantoin as described in urate degradation to allantoin. The plant pathway is very similar to that found in mammals. However, mammals do not have the enzyme guanosine deaminase (EC 3.5.4.15) [PMID 14725335] (see purine nucleotides degradation II (aerobic)).
